# Oxidative phosphorylation - Sulfurovum sp. NBC37-1
KEGG pathway sun00190
Organism: Sulfurovum sp. NBC37-1 (Prokaryotes > Bacteria > Campylobacterota > Sulfurovum)
Genes are placed on KEGG's reference pathway by orthology. The organism may not use every step.
Class: Metabolism > Energy metabolism

Reactions:
Succinate + Quinone => Fumarate + Hydroquinone. Quinone + Succinate <=> Hydroquinone + Fumarate (R02164, EC 1.3.5.1). Catalysed by succinate dehydrogenase flavoprotein subunit: SUN_0413; succinate dehydrogenase flavoprotein subunit: SUN_1200; succinate dehydrogenase iron-sulfur subunit: SUN_1201; succinate dehydrogenase cytochrome b subunit: SUN_1202; succinate dehydrogenase iron-sulfur subunit: SUN_0414; succinate dehydrogenase subunit C: SUN_0412.
Ubiquinone + NADH + H+ => Ubiquinol + NAD+. Ubiquinone + NADH + H+ + 4 H+ <=> Ubiquinol + NAD+ + 4 H+ (R11945, EC 7.1.1.2). Catalysed by NADH-quinone oxidoreductase subunit A: SUN_0844, nuoA (SUN_2232); NADH-quinone oxidoreductase subunit B: SUN_0845, nuoB (SUN_2231); NADH-quinone oxidoreductase subunit C: nuoC (SUN_2230); NADH-quinone oxidoreductase subunit D: nuoD (SUN_2229); NADH-quinone oxidoreductase subunit G: SUN_2225, SUN_2226; NADH-quinone oxidoreductase subunit H: SUN_0847, nuoH (SUN_2224); NADH-quinone oxidoreductase subunit I: nuoI (SUN_2223); NADH-quinone oxidoreductase subunit J: SUN_0849, nuoJ (SUN_2222); NADH-quinone oxidoreductase subunit K: SUN_0850, nuoK (SUN_2221); NADH-quinone oxidoreductase subunit L: SUN_0851, nuoL (SUN_2220); NADH-quinone oxidoreductase subunit M: SUN_0852, nuoM (SUN_2219); NADH-quinone oxidoreductase subunit N: SUN_0853, nuoN (SUN_2218); NADH-quinone oxidoreductase subunit C/D: SUN_0846.

Other genes on the map:
SUN_0178: cytochrome c oxidase, cbb3-type, subunit I [K00404; EC 7.1.1.9]
SUN_1073: hypothetical protein [K00404; EC 7.1.1.9]
SUN_0179: cytochrome c oxidase, cbb3-type, subunit II [K00405]
SUN_0181: cytochrome c oxidase, cbb3-type, subunit III [K00406]
SUN_0180: cytochrome c oxidase, cbb3-type, subunit IV [K00407]
SUN_0208: ubiquinol-cytochrome c oxidoreductase, iron-sulfur subunit [K00411; EC 7.1.1.8]
SUN_0209: ubiquinol cytochrome c oxidoreductase, cytochrome b subunit [K00412]
SUN_0210: ubiquinol cytochrome c oxidoreductase, cytochrome c1 subunit [K00413]
ppk (SUN_2152): polyphosphate kinase [K00937; EC 2.7.4.1]
SUN_1289: H+-transporting P-type ATPase [K01535; EC 7.1.2.1]
atpB (SUN_1582): F-type H+-transporting ATPase subunit a [K02108]
atpF (SUN_1775): F-type H+-transporting ATPase subunit b [K02109]
atpF' (SUN_1776): F-type H+-transporting ATPase subunit b [K02109]
atpE (SUN_1883): F-type H+-transporting ATPase subunit c [K02110]
atpA (SUN_1773): F0F1-type ATP synthase, alpha subunit [K02111; EC 7.1.2.2, 7.2.2.1]
atpD (SUN_1771): F0F1-type ATP synthase, beta subunit [K02112; EC 7.1.2.2, 7.2.2.1]
atpH (SUN_1774): F-type H+-transporting ATPase subunit delta [K02113]
atpC (SUN_1770): F-type H+-transporting ATPase subunit epsilon [K02114]
atpG (SUN_1772): F-type H+-transporting ATPase subunit gamma [K02115]
SUN_0287: conserved hypothetical protein [K02274; EC 7.1.1.9]
SUN_0286: conserved hypothetical protein [K02275; EC 7.1.1.9]
SUN_0685: cytochrome c, class I [K08738]
SUN_0784: conserved hypothetical protein [K08738]
SUN_1298: inorganic diphosphatase [K15986; EC 3.6.1.1]
SUN_0690: conserved hypothetical protein [K22468; EC 2.7.4.34]
SUN_1287: conserved hypothetical protein [K22468; EC 2.7.4.34]
SUN_1594: conserved hypothetical protein [K22468; EC 2.7.4.34]
SUN_1807: conserved hypothetical protein [K22468; EC 2.7.4.34]

Modules complete in this genome:
Cytochrome c oxidase, cbb3-type (M00156)
Cytochrome bc1 complex respiratory unit (M00151)
F-type ATPase, prokaryotes and chloroplasts (M00157)
